Organism: Oryza glumaepatula
Source: PlantRegMap
Method: promoter scan with the factor's binding motif, no further support

Genes with the motif in their promoter (806):
EPlOGLuG00000000033 EPlOGLuG00000000066 EPlOGLuG00000000098 EPlOGLuG00000000221 EPlOGLuG00000000237 EPlOGLuG00000000238 EPlOGLuG00000000260 EPlOGLuG00000000632 EPlOGLuG00000000795 EPlOGLuG00000000846 EPlOGLuG00000000861 EPlOGLuG00000000873 EPlOGLuG00000000877 EPlOGLuG00000000884 EPlOGLuG00000000889 EPlOGLuG00000001018 EPlOGLuG00000001041 EPlOGLuG00000001059 EPlOGLuG00000001064 EPlOGLuG00000001067 EPlOGLuG00000001071 EPlOGLuG00000001148 EPlOGLuG00000001573 EPlOGLuG00000002085 EPlOGLuG00000002109
EPlOGLuG00000002123 EPlOGLuG00000002273 EPlOGLuG00000002312 EPlOGLuG00000002376 EPlOGLuG00000002556 EPlOGLuG00000002558 EPlOGLuG00000002794 EPlOGLuG00000002847 EPlOGLuG00000002897 EPlOGLuG00000002930 EPlOGLuG00000002941 EPlOGLuG00000002942 EPlOGLuG00000003023 EPlOGLuG00000003029 EPlOGLuG00000003058 EPlOGLuG00000003143 EPlOGLuG00000003315 EPlOGLuG00000003336 EPlOGLuG00000003352 EPlOGLuG00000003390 EPlOGLuG00000003398 EPlOGLuG00000003521 OGLUM01G00140 OGLUM01G00410 OGLUM01G01560
OGLUM01G02870 OGLUM01G03010 OGLUM01G04020 OGLUM01G04030 OGLUM01G05610 OGLUM01G05660 OGLUM01G05700 OGLUM01G05720 OGLUM01G05970 OGLUM01G06110 OGLUM01G06480 OGLUM01G06550 OGLUM01G07120 OGLUM01G07650 OGLUM01G08690 OGLUM01G08920 OGLUM01G08930 OGLUM01G10140 OGLUM01G10360 OGLUM01G10370 OGLUM01G10710 OGLUM01G11040 OGLUM01G11480 OGLUM01G11670 OGLUM01G11760
OGLUM01G12180 OGLUM01G12430 OGLUM01G13090 OGLUM01G13140 OGLUM01G13760 OGLUM01G15630 OGLUM01G15700 OGLUM01G16790 OGLUM01G17660 OGLUM01G18370 OGLUM01G18440 OGLUM01G18490 OGLUM01G20770 OGLUM01G21340 OGLUM01G22130 OGLUM01G23190 OGLUM01G23300 OGLUM01G25000 OGLUM01G26530 OGLUM01G27090 OGLUM01G27350 OGLUM01G28190 OGLUM01G29370 OGLUM01G29840 OGLUM01G29980
OGLUM01G32100 OGLUM01G33600 OGLUM01G33890 OGLUM01G34010 OGLUM01G34800 OGLUM01G35030 OGLUM01G35400 OGLUM01G35500 OGLUM01G35590 OGLUM01G38070 OGLUM01G39290 OGLUM01G39350 OGLUM01G39930 OGLUM01G40200 OGLUM01G41090 OGLUM01G41170 OGLUM01G41390 OGLUM01G41580 OGLUM01G41610 OGLUM01G41680 OGLUM01G41830 OGLUM01G42650 OGLUM01G43110 OGLUM01G43800 OGLUM01G43860
OGLUM01G44000 OGLUM01G44580 OGLUM01G45150 OGLUM01G45210 OGLUM01G45310 OGLUM01G45670 OGLUM01G46080 OGLUM01G46590 OGLUM01G47110 OGLUM01G47190 OGLUM01G47390 OGLUM01G47400 OGLUM01G47690 OGLUM01G48430 OGLUM01G49000 OGLUM01G50270 OGLUM02G00050 OGLUM02G00290 OGLUM02G01040 OGLUM02G01140 OGLUM02G01280 OGLUM02G01690 OGLUM02G02570 OGLUM02G03000 OGLUM02G03110
OGLUM02G03300 OGLUM02G03390 OGLUM02G03960 OGLUM02G04190 OGLUM02G04420 OGLUM02G05130 OGLUM02G06510 OGLUM02G06750 OGLUM02G07200 OGLUM02G07230 OGLUM02G08740 OGLUM02G08750 OGLUM02G08810 OGLUM02G09390 OGLUM02G09760 OGLUM02G09970 OGLUM02G09980 OGLUM02G11210 OGLUM02G11410 OGLUM02G11680 OGLUM02G11730 OGLUM02G12110 OGLUM02G12260 OGLUM02G13490 OGLUM02G14000
OGLUM02G14130 OGLUM02G14260 OGLUM02G14290 OGLUM02G14470 OGLUM02G15170 OGLUM02G17000 OGLUM02G17100 OGLUM02G17360 OGLUM02G18140 OGLUM02G18730 OGLUM02G18750 OGLUM02G19660 OGLUM02G21010 OGLUM02G22220 OGLUM02G23410 OGLUM02G24190 OGLUM02G24740 OGLUM02G27420 OGLUM02G27540 OGLUM02G28270 OGLUM02G29620 OGLUM02G29700 OGLUM02G30380 OGLUM02G31410 OGLUM02G31590
OGLUM02G32120 OGLUM02G32690 OGLUM02G32860 OGLUM02G32940 OGLUM02G33720 OGLUM02G33960 OGLUM02G34000 OGLUM02G34520 OGLUM02G34750 OGLUM02G35020 OGLUM02G35500 OGLUM02G35550 OGLUM02G36050 OGLUM02G36070 OGLUM02G36370 OGLUM02G36740 OGLUM02G37080 OGLUM02G37580 OGLUM02G37640 OGLUM02G38160 OGLUM02G39080 OGLUM03G00640 OGLUM03G01030 OGLUM03G01040 OGLUM03G03280
OGLUM03G03290 OGLUM03G03530 OGLUM03G04120 OGLUM03G04550 OGLUM03G05040 OGLUM03G05100 OGLUM03G05400 OGLUM03G05750 OGLUM03G05870 OGLUM03G07930 OGLUM03G08600 OGLUM03G09810 OGLUM03G11180 OGLUM03G11500 OGLUM03G11760 OGLUM03G12380 OGLUM03G12870 OGLUM03G13220 OGLUM03G13450 OGLUM03G14060 OGLUM03G15920 OGLUM03G16090 OGLUM03G16500 OGLUM03G16570 OGLUM03G16660
OGLUM03G18290 OGLUM03G18740 OGLUM03G18940 OGLUM03G19730 OGLUM03G20140 OGLUM03G20400 OGLUM03G20960 OGLUM03G23450 OGLUM03G24620 OGLUM03G24840 OGLUM03G25440 OGLUM03G26210 OGLUM03G27470 OGLUM03G27940 OGLUM03G28260 OGLUM03G28400 OGLUM03G28900 OGLUM03G29940 OGLUM03G30000 OGLUM03G30350 OGLUM03G31130 OGLUM03G31710 OGLUM03G32030 OGLUM03G32470 OGLUM03G32670
OGLUM03G32860 OGLUM03G33870 OGLUM03G33960 OGLUM03G35990 OGLUM03G36410 OGLUM03G36540 OGLUM03G37620 OGLUM03G37850 OGLUM03G37980 OGLUM03G38500 OGLUM03G38800 OGLUM03G39070 OGLUM03G39600 OGLUM03G39720 OGLUM03G39940 OGLUM03G41020 OGLUM03G41600 OGLUM03G41610 OGLUM04G00260 OGLUM04G00340 OGLUM04G01670 OGLUM04G01760 OGLUM04G02630 OGLUM04G02800 OGLUM04G03670
OGLUM04G04430 OGLUM04G04670 OGLUM04G05900 OGLUM04G06960 OGLUM04G06980 OGLUM04G08560 OGLUM04G08580 OGLUM04G09190 OGLUM04G10020 OGLUM04G10090 OGLUM04G10140 OGLUM04G10520 OGLUM04G10710 OGLUM04G10730 OGLUM04G10980 OGLUM04G11100 OGLUM04G11700 OGLUM04G12040 OGLUM04G12470 OGLUM04G12690 OGLUM04G16110 OGLUM04G16120 OGLUM04G16650 OGLUM04G17490 OGLUM04G17500
OGLUM04G17610 OGLUM04G18260 OGLUM04G19970 OGLUM04G20550 OGLUM04G21230 OGLUM04G22560 OGLUM04G22950 OGLUM04G23000 OGLUM04G23390 OGLUM04G23890 OGLUM04G24850 OGLUM04G24990 OGLUM04G25180 OGLUM04G26490 OGLUM04G27160 OGLUM04G28820 OGLUM04G29410 OGLUM04G30250 OGLUM04G30410 OGLUM04G30470 OGLUM04G30920 OGLUM05G00210 OGLUM05G00290 OGLUM05G00490 OGLUM05G00830
OGLUM05G00860 OGLUM05G01180 OGLUM05G01240 OGLUM05G01750 OGLUM05G02180 OGLUM05G02520 OGLUM05G03560 OGLUM05G03910 OGLUM05G04180 OGLUM05G05220 OGLUM05G05500 OGLUM05G05690 OGLUM05G06410 OGLUM05G06510 OGLUM05G06680 OGLUM05G07020 OGLUM05G07280 OGLUM05G07660 OGLUM05G07950 OGLUM05G08080 OGLUM05G10850 OGLUM05G11690 OGLUM05G13110 OGLUM05G14080 OGLUM05G14480
OGLUM05G15630 OGLUM05G16150 OGLUM05G17660 OGLUM05G17670 OGLUM05G17690 OGLUM05G18340 OGLUM05G18350 OGLUM05G19050 OGLUM05G19440 OGLUM05G19460 OGLUM05G19590 OGLUM05G19620 OGLUM05G20110 OGLUM05G20140 OGLUM05G20350 OGLUM05G20500 OGLUM05G20830 OGLUM05G21570 OGLUM05G21830 OGLUM05G22240 OGLUM05G22330 OGLUM05G22380 OGLUM05G22660 OGLUM05G25250 OGLUM05G25580
OGLUM05G25600 OGLUM05G25670 OGLUM05G25810 OGLUM05G26050 OGLUM05G26090 OGLUM05G26300 OGLUM05G26730 OGLUM05G26830 OGLUM05G27360 OGLUM05G28040 OGLUM05G28270 OGLUM05G28910 OGLUM05G29070 OGLUM05G29180 OGLUM05G29410 OGLUM05G29560 OGLUM06G01110 OGLUM06G01870 OGLUM06G01890 OGLUM06G02240 OGLUM06G02250 OGLUM06G02310 OGLUM06G02370 OGLUM06G02450 OGLUM06G03490
OGLUM06G05160 OGLUM06G05810 OGLUM06G06400 OGLUM06G06440 OGLUM06G06500 OGLUM06G07500 OGLUM06G07640 OGLUM06G07650 OGLUM06G07870 OGLUM06G07900 OGLUM06G08080 OGLUM06G08140 OGLUM06G08410 OGLUM06G09210 OGLUM06G09240 OGLUM06G09760 OGLUM06G10430 OGLUM06G10540 OGLUM06G10760 OGLUM06G10970 OGLUM06G11180 OGLUM06G11290 OGLUM06G11650 OGLUM06G11860 OGLUM06G11930
OGLUM06G12150 OGLUM06G13240 OGLUM06G16300 OGLUM06G17150 OGLUM06G17460 OGLUM06G18930 OGLUM06G18960 OGLUM06G19070 OGLUM06G19260 OGLUM06G19310 OGLUM06G19800 OGLUM06G19920 OGLUM06G20930 OGLUM06G21340 OGLUM06G21470 OGLUM06G22240 OGLUM06G22460 OGLUM06G22940 OGLUM06G24240 OGLUM06G24320 OGLUM06G24370 OGLUM06G25380 OGLUM06G25970 OGLUM06G26530 OGLUM06G26540
OGLUM06G26790 OGLUM06G27060 OGLUM06G27280 OGLUM06G27320 OGLUM06G27470 OGLUM06G27520 OGLUM06G27530 OGLUM06G27640 OGLUM06G28050 OGLUM06G28570 OGLUM06G28820 OGLUM06G29030 OGLUM06G29080 OGLUM06G29530 OGLUM07G01140 OGLUM07G01410 OGLUM07G02530 OGLUM07G03050 OGLUM07G03350 OGLUM07G04030 OGLUM07G04040 OGLUM07G04220 OGLUM07G04230 OGLUM07G04590 OGLUM07G04760
OGLUM07G04920 OGLUM07G04980 OGLUM07G05130 OGLUM07G05150 OGLUM07G05790 OGLUM07G06090 OGLUM07G06370 OGLUM07G06440 OGLUM07G06830 OGLUM07G06950 OGLUM07G07400 OGLUM07G07680 OGLUM07G07800 OGLUM07G07860 OGLUM07G07940 OGLUM07G08560 OGLUM07G08640 OGLUM07G09560 OGLUM07G09900 OGLUM07G10350 OGLUM07G11060 OGLUM07G11210 OGLUM07G11230 OGLUM07G11250 OGLUM07G11500
OGLUM07G11590 OGLUM07G12150 OGLUM07G12330 OGLUM07G14270 OGLUM07G14540 OGLUM07G14810 OGLUM07G15050 OGLUM07G15550 OGLUM07G15870 OGLUM07G16040 OGLUM07G16410 OGLUM07G17170 OGLUM07G17180 OGLUM07G17720 OGLUM07G17860 OGLUM07G18930 OGLUM07G19290 OGLUM07G19740 OGLUM07G20160 OGLUM07G20340 OGLUM07G22040 OGLUM07G22120 OGLUM07G22930 OGLUM07G23030 OGLUM07G23210
OGLUM07G23290 OGLUM07G23320 OGLUM07G23330 OGLUM07G23720 OGLUM07G23860 OGLUM07G23900 OGLUM07G23980 OGLUM07G24340 OGLUM07G26400 OGLUM07G26990 OGLUM07G27410 OGLUM08G00110 OGLUM08G00360 OGLUM08G03350 OGLUM08G03480 OGLUM08G03980 OGLUM08G03990 OGLUM08G04960 OGLUM08G05410 OGLUM08G05950 OGLUM08G05960 OGLUM08G06160 OGLUM08G06690 OGLUM08G08890 OGLUM08G08910
OGLUM08G09170 OGLUM08G09610 OGLUM08G10910 OGLUM08G12020 OGLUM08G13410 OGLUM08G13640 OGLUM08G13650 OGLUM08G14040 OGLUM08G14070 OGLUM08G14100 OGLUM08G14640 OGLUM08G15310 OGLUM08G15520 OGLUM08G15530 OGLUM08G15600 OGLUM08G15610 OGLUM08G16290 OGLUM08G16620 OGLUM08G17350 OGLUM08G18250 OGLUM08G19250 OGLUM08G19480 OGLUM08G19620 OGLUM08G20410 OGLUM08G20570
OGLUM08G20580 OGLUM08G21170 OGLUM08G21730 OGLUM08G21750 OGLUM08G22060 OGLUM08G22070 OGLUM08G22090 OGLUM08G22240 OGLUM08G22800 OGLUM08G22870 OGLUM08G22880 OGLUM08G23210 OGLUM08G24570 OGLUM08G25070 OGLUM08G25180 OGLUM08G25270 OGLUM09G00180 OGLUM09G01710 OGLUM09G03590 OGLUM09G03780 OGLUM09G04120 OGLUM09G04410 OGLUM09G04550 OGLUM09G04570 OGLUM09G05160
OGLUM09G06190 OGLUM09G06630 OGLUM09G07200 OGLUM09G08340 OGLUM09G08460 OGLUM09G08670 OGLUM09G09060 OGLUM09G10140 OGLUM09G10440 OGLUM09G11070 OGLUM09G11230 OGLUM09G11530 OGLUM09G11990 OGLUM09G12010 OGLUM09G14360 OGLUM09G14400 OGLUM09G14730 OGLUM09G14790 OGLUM09G15290 OGLUM09G15300 OGLUM09G16760 OGLUM09G17660 OGLUM09G18240 OGLUM09G18560 OGLUM09G18580
OGLUM09G19240 OGLUM09G20420 OGLUM09G20710 OGLUM10G00070 OGLUM10G01360 OGLUM10G01490 OGLUM10G01520 OGLUM10G01970 OGLUM10G01980 OGLUM10G02010 OGLUM10G03540 OGLUM10G03590 OGLUM10G05030 OGLUM10G05090 OGLUM10G06020 OGLUM10G06330 OGLUM10G06420 OGLUM10G06430 OGLUM10G06440 OGLUM10G06520 OGLUM10G06930 OGLUM10G07150 OGLUM10G07270 OGLUM10G07660 OGLUM10G07950
OGLUM10G08120 OGLUM10G08130 OGLUM10G09630 OGLUM10G10060 OGLUM10G11690 OGLUM10G12390 OGLUM10G12810 OGLUM10G13190 OGLUM10G13420 OGLUM10G14730 OGLUM10G15440 OGLUM10G15480 OGLUM10G16480 OGLUM10G16850 OGLUM10G18390 OGLUM10G18990 OGLUM10G19090 OGLUM10G19100 OGLUM11G00270 OGLUM11G00640 OGLUM11G00650 OGLUM11G00850 OGLUM11G00890 OGLUM11G01790 OGLUM11G01810
OGLUM11G01850 OGLUM11G02420 OGLUM11G02510 OGLUM11G02610 OGLUM11G02870 OGLUM11G03410 OGLUM11G03560 OGLUM11G04190 OGLUM11G04760 OGLUM11G05230 OGLUM11G05300 OGLUM11G05610 OGLUM11G05660 OGLUM11G05680 OGLUM11G05790 OGLUM11G05920 OGLUM11G06520 OGLUM11G06700 OGLUM11G07120 OGLUM11G07550 OGLUM11G09360 OGLUM11G09440 OGLUM11G11880 OGLUM11G12300 OGLUM11G12990
OGLUM11G13330 OGLUM11G13390 OGLUM11G13540 OGLUM11G14120 OGLUM11G14810 OGLUM11G14990 OGLUM11G15130 OGLUM11G15260 OGLUM11G15670 OGLUM11G16050 OGLUM11G16100 OGLUM11G18200 OGLUM11G18230 OGLUM11G18340 OGLUM11G18660 OGLUM11G19310 OGLUM11G19780 OGLUM11G19800 OGLUM11G20750 OGLUM11G20830 OGLUM11G20880 OGLUM11G20970 OGLUM11G20980 OGLUM11G20990 OGLUM11G21000
OGLUM11G21480 OGLUM11G21760 OGLUM11G22080 OGLUM12G00660 OGLUM12G01150 OGLUM12G01720 OGLUM12G02440 OGLUM12G02450 OGLUM12G02460 OGLUM12G03210 OGLUM12G03520 OGLUM12G03720 OGLUM12G03870 OGLUM12G04120 OGLUM12G04130 OGLUM12G04320 OGLUM12G04470 OGLUM12G04500 OGLUM12G04800 OGLUM12G05360 OGLUM12G06770 OGLUM12G06890 OGLUM12G07180 OGLUM12G08700 OGLUM12G08980
OGLUM12G09210 OGLUM12G09730 OGLUM12G09790 OGLUM12G11950 OGLUM12G12140 OGLUM12G12220 OGLUM12G12310 OGLUM12G12460 OGLUM12G12470 OGLUM12G12520 OGLUM12G13350 OGLUM12G14240 OGLUM12G15090 OGLUM12G15280 OGLUM12G15310 OGLUM12G15350 OGLUM12G17300 OGLUM12G17380 OGLUM12G17720 OGLUM12G17800 OGLUM12G18120 OGLUM12G18710 OGLUM12G18780 OGLUM12G19560 OGLUM12G19820
OGLUM12G20000 OGLUM12G20350 OGLUM12G20650 OGLUM12G21240 OGLUM12G21250 OGLUM12G21650

Regulon: OGLUM09G13090 targets
